Glyoxylate cycle in Sphingopyxis witflariensis

Class: Carbohydrate metabolism. Proteins placed by automatic annotation (unreviewed entries).

Sub-pathway: (S)-malate from isocitrate
Step 2 of 2: malate synthase (EC 2.3.3.9). Genes: glcB (CDQ91_13375, A0A246JRZ3)
  glyoxylate + acetyl-CoA + H2O = (S)-malate + CoA + H(+) [RHEA:18181]
